Organism: Brachybacterium paraconglomeratum. Proteins placed by automatic annotation (unreviewed entries).

Sub-pathway: D-glyceraldehyde 3-phosphate and glycerone phosphate from D-glucose
Step 2 of 4: glucose-6-phosphate isomerase (EC 5.3.1.9). Genes: pgi (DS079_01385, A0A426SP65)
  alpha-D-glucose 6-phosphate = beta-D-fructose 6-phosphate [RHEA:11816]
Step 3 of 4: diphosphate--fructose-6-phosphate 1-phosphotransferase (EC 2.7.1.90). Genes: pfp (DS079_14055, A0A3R8SNC2)
  beta-D-fructose 6-phosphate + diphosphate = beta-D-fructose 1,6-bisphosphate + phosphate + H(+) [RHEA:13613]
Step 3 of 4: 6-phosphofructokinase (EC 2.7.1.11). Genes: pfkA (DS079_01400, A0A3R8RRP9)
  beta-D-fructose 6-phosphate + ATP = beta-D-fructose 1,6-bisphosphate + ADP + H(+) [RHEA:16109]
Step 4 of 4: fructose-bisphosphate aldolase (EC 4.1.2.13). Genes: DS079_10520 (A0A3R8QMU9)
  beta-D-fructose 1,6-bisphosphate = D-glyceraldehyde 3-phosphate + dihydroxyacetone phosphate [RHEA:14729]

Sub-pathway: D-glyceraldehyde 3-phosphate from glycerone phosphate
Step 1 of 1: triose-phosphate isomerase (EC 5.3.1.1). Genes: DS079_07060 (A0A3R8QV60), tpiA (DS079_15195, A0A426SH20)
  D-glyceraldehyde 3-phosphate = dihydroxyacetone phosphate [RHEA:18585]

Sub-pathway: pyruvate from D-glyceraldehyde 3-phosphate
Step 2 of 5: phosphoglycerate kinase (EC 2.7.2.3). Genes: pgk (DS079_15190, A0A426SH19)
  (2R)-3-phosphoglycerate + ATP = (2R)-3-phospho-glyceroyl phosphate + ADP [RHEA:14801]
Step 3 of 5: phosphoglycerate mutase (2,3-diphosphoglycerate-dependent) (EC 5.4.2.11); phosphoglycerate mutase (2,3-diphosphoglycerate-independent) (EC 5.4.2.12). Genes: gpmA (DS079_02505, A0A426SPK8)
  (2R)-2-phosphoglycerate = (2R)-3-phosphoglycerate [RHEA:15901]
Step 4 of 5: phosphopyruvate hydratase (EC 4.2.1.11). Genes: eno (DS079_00060, A0A426SNR0)
  (2R)-2-phosphoglycerate = phosphoenolpyruvate + H2O [RHEA:10164]
Step 5 of 5: pyruvate kinase (EC 2.7.1.40). Genes: pyk (DS079_15045, A0A426SGW0)
  pyruvate + ATP = phosphoenolpyruvate + ADP + H(+) [RHEA:18157]

Pathway: glycolysis (carbohydrate degradation) in Brachybacterium paraconglomeratum.
